Gut microbiome atlas model msp_1636: Fatty acid biosynthesis
Organism: unclassified Prevotella (metagenomic species pangenome msp_1636)
48 reactions.
The model file names no subsystems; reactions are grouped by the subsystem or pathway that their identifiers have in BiGG, VMH, KEGG or MetaCyc, so a group may be only a fragment of its pathway.

- ATP + Acetyl-CoA + H2CO3 ⇌ ADP + Phosphate + H+ + Malonyl-CoA in the cytosol. Acetyl-CoA:carbon-dioxide ligase (ADP-forming) (EC 6.4.1.2), no gene assigned.
- Malonyl-CoA + ACP ⇌ CoA + Malonyl-acyl-carrierprotein- in the cytosol. malonyl-ACP:[acyl-carrier-protein] transferase (EC 2.3.1.0, 2.3.1.39, 2.3.1.85, 2.3.1.86), no gene assigned.
- H+ + Octanoyl-ACP + Malonyl-acyl-carrierprotein- → CO2 + 3-oxodecanoyl-acp + ACP in the cytosol. Octanoyl-[acyl-carrier protein]:malonyl-[acyl-carrier-protein] (EC 2.3.1.41, 2.3.1.85, 2.3.1.86, 2.3.1.179, 2.3.1.180), no gene assigned.
- NADPH + H+ + 3-oxodecanoyl-acp → NADP + (R)-3-Hydroxydecanoyl-[acyl-carrier protein] in the cytosol. (3R)-3-Hydroxydecanoyl-[acyl-carrier-protein]:NADP+ oxidoreductase (EC 1.1.1.100, 2.3.1.85, 2.3.1.86), no gene assigned.
- (R)-3-Hydroxydecanoyl-[acyl-carrier protein] ⇌ H2O + (2E)-Decenoyl-[acp] in the cytosol. (3R)-3-Hydroxybutanoyl-[acyl-carrier-protein] hydro-lyase (EC 2.3.1.85, 2.3.1.86, 4.2.1.58, 4.2.1.60, 4.2.1.61), no gene assigned.
- NADH + H+ + (2E)-Decenoyl-[acp] → NAD + Decanoyl-ACP in the cytosol. Decanoyl-[acyl-carrier protein]:malonyl-CoA (EC 1.3.1.9, 2.3.1.86), no gene assigned.
- H+ + Decanoyl-ACP + Malonyl-acyl-carrierprotein- → CO2 + 3-oxododecanoyl-acp + ACP in the cytosol. Decanoyl-[acyl-carrier protein]:malonyl-[acyl-carrier-protein] (EC 2.3.1.41, 2.3.1.85, 2.3.1.86, 2.3.1.179, 2.3.1.180), no gene assigned.
- NADPH + H+ + 3-oxododecanoyl-acp → NADP + D-3-Hydroxydodecanoyl-[acp] in the cytosol. (3R)-3-Hydroxydodecanoyl-[acyl-carrier-protein]:NADP+ oxidoreductase (EC 1.1.1.100, 2.3.1.85, 2.3.1.86), no gene assigned.
- D-3-Hydroxydodecanoyl-[acp] ⇌ H2O + (2E)-Dodecenoyl-[acp] in the cytosol. (3R)-3-Hydroxybutanoyl-[acyl-carrier-protein] hydro-lyase (EC 2.3.1.85, 2.3.1.86, 4.2.1.58, 4.2.1.60, 4.2.1.61), no gene assigned.
- NADH + H+ + (2E)-Dodecenoyl-[acp] → NAD + Dodecanoyl-ACP in the cytosol. Dodecanoyl-[acyl-carrier protein]:malonyl-CoA (EC 1.3.1.9, 2.3.1.86), no gene assigned.
- H+ + Dodecanoyl-ACP + Malonyl-acyl-carrierprotein- → CO2 + 3-oxotetradecanoyl-acp + ACP in the cytosol. dodecanoyl-[acyl-carrier-protein]:malonyl-[acyl-carrier-protein] (EC 2.3.1.41, 2.3.1.85, 2.3.1.86, 2.3.1.179, 2.3.1.180), no gene assigned.
- NADPH + H+ + 3-oxotetradecanoyl-acp → NADP + HMA in the cytosol. (3R)-3-Hydroxytetradecanoyl-[acyl-carrier-protein]:NADP+ (EC 1.1.1.100, 2.3.1.85, 2.3.1.86), no gene assigned.
- HMA ⇌ H2O + (2E)-Tetradecenoyl-[acp] in the cytosol. (3R)-3-Hydroxypalmitoyl-[acyl-carrier-protein] hydro-lyase (EC 2.3.1.85, 2.3.1.86, 4.2.1.61), no gene assigned.
- NADH + H+ + (2E)-Tetradecenoyl-[acp] → NAD + Myristoyl-ACP in the cytosol. Tetradecanoyl-[acyl-carrier protein]:malonyl-CoA (EC 1.3.1.9, 2.3.1.86), no gene assigned.
- H+ + Myristoyl-ACP + Malonyl-acyl-carrierprotein- → CO2 + 3-oxohexadecanoyl-acp + ACP in the cytosol. Tetradecanoyl-[acyl-carrier protein]:malonyl-[acyl-carrier-protein] (EC 2.3.1.41, 2.3.1.85, 2.3.1.86, 2.3.1.179, 2.3.1.180), no gene assigned.
- NADPH + H+ + 3-oxohexadecanoyl-acp → NADP + R-3-hydroxypalmitoyl-acyl-carrierprotein- in the cytosol. (3R)-3-Hydroxypalmitoyl-[acyl-carrier-protein]:NADP+ oxidoreductase (EC 1.1.1.100, 2.3.1.85, 2.3.1.86), no gene assigned.
- R-3-hydroxypalmitoyl-acyl-carrierprotein- ⇌ H2O + (2E)-Hexadecenoyl-[acp] in the cytosol. (3R)-3-Hydroxypalmitoyl-[acyl-carrier-protein] hydro-lyase (EC 2.3.1.85, 2.3.1.86, 4.2.1.61), no gene assigned.
- NADH + H+ + (2E)-Hexadecenoyl-[acp] → NAD + hexadecanoyl-acp in the cytosol. Hexadecanoyl-[acyl-carrier protein]:malonyl-CoA (EC 1.3.1.9, 2.3.1.86), no gene assigned.
- H2O + hexadecanoyl-acp → H+ + Palmitate + ACP in the cytosol. Oleoyl-[acyl-carrier-protein] hydrolase (EC 2.3.1.85, 3.1.2.14), no gene assigned.
- ATP + CoA + H+ + Palmitate → PPi + AMP + Palmitoyl-CoA in the cytosol. Palmitate:CoA ligase (AMP-forming) (EC 6.2.1.3), no gene assigned.
- NADPH + H+ + (2E)-Hexadecenoyl-[acp] → NADP + hexadecanoyl-acp in the cytosol. Hexadecanoyl-[acyl-carrier protein:malonyl-CoA (EC 1.3.1.10, 2.3.1.85), no gene assigned.
- H2O + Myristoyl-ACP → H+ + Myristic acid + ACP in the cytosol. fatty-acyl-ACP hydrolase (EC 3.1.2.14), no gene assigned.
- NADPH + H+ + (2E)-Tetradecenoyl-[acp] → NADP + Myristoyl-ACP in the cytosol. Tetradecanoyl-[acyl-carrier protein]:malonyl-CoA (EC 1.3.1.10, 2.3.1.85), no gene assigned.
- H2O + Dodecanoyl-ACP → H+ + ddca + ACP in the cytosol. Dodecanoyl-[acyl-carrier-protein] hydrolase (EC 3.1.2.21, 3.1.2.14), no gene assigned.
- NADPH + H+ + (2E)-Dodecenoyl-[acp] → NADP + Dodecanoyl-ACP in the cytosol. Dodecanoyl-[acyl-carrier protein]: malonyl-CoA (EC 1.3.1.10, 2.3.1.85), no gene assigned.
- H2O + Decanoyl-ACP → H+ + Decanoate + ACP in the cytosol. fatty-acyl-ACP hydrolase (EC 3.1.2.14, 3.1.2.-), no gene assigned.
- NADPH + H+ + (2E)-Decenoyl-[acp] → NADP + Decanoyl-ACP in the cytosol. Decanoyl-[acyl-carrier protein]:malonyl-CoA (EC 1.3.1.10, 2.3.1.85), no gene assigned.
- H+ + Butyryl-ACP + Malonyl-acyl-carrierprotein- → CO2 + 3-Oxohexanoyl-[acp] + ACP in the cytosol. butyryl-[acyl-carrier protein]:malonyl-[acyl-carrier-protein] (EC 2.3.1.41, 2.3.1.85, 2.3.1.86, 2.3.1.179, 2.3.1.180), no gene assigned.
- NADPH + H+ + 3-Oxohexanoyl-[acp] → NADP + D-3-Hydroxyhexanoyl-[acp] in the cytosol. (3R)-3-Hydroxyhexanoyl-[acyl-carrier-protein]:NADP+ oxidoreductase (EC 1.1.1.100, 2.3.1.85, 2.3.1.86), no gene assigned.
- D-3-Hydroxyhexanoyl-[acp] ⇌ H2O + (2E)-Hexenoyl-[acp] in the cytosol. (3R)-3-Hydroxybutanoyl-[acyl-carrier-protein] hydro-lyase (EC 2.3.1.85, 2.3.1.86, 4.2.1.58), no gene assigned.
- NADH + H+ + (2E)-Hexenoyl-[acp] → NAD + Hexanoyl-ACP in the cytosol. Hexanoyl-[acyl-carrier protein]:malonyl-CoA (EC 1.3.1.9, 2.3.1.86), no gene assigned.
- H+ + Hexanoyl-ACP + Malonyl-acyl-carrierprotein- → CO2 + 3-oxooctanoyl-acp + ACP in the cytosol. hexanoyl-[acyl-carrier protein]:malonyl-[acyl-carrier-protein] (EC 2.3.1.41, 2.3.1.85, 2.3.1.86, 2.3.1.179, 2.3.1.180), no gene assigned.
- NADPH + H+ + 3-oxooctanoyl-acp → NADP + (R)-3-Hydroxyoctanoyl-[acyl-carrier protein] in the cytosol. (3R)-3-Hydroxyoctanoyl-[acyl-carrier-protein]:NADP+ oxidoreductase (EC 1.1.1.100, 2.3.1.85, 2.3.1.86), no gene assigned.
- (R)-3-Hydroxyoctanoyl-[acyl-carrier protein] ⇌ H2O + (2E)-Octenoyl-[acp] in the cytosol. (3R)-3-Hydroxybutanoyl-[acyl-carrier-protein] hydro-lyase (EC 2.3.1.85, 2.3.1.86, 4.2.1.58, 4.2.1.59, 4.2.1.61), no gene assigned.
- NADH + H+ + (2E)-Octenoyl-[acp] → NAD + Octanoyl-ACP in the cytosol. Octanoyl-[acyl-carrier protein]:malonyl-CoA (EC 1.3.1.9, 2.3.1.86), no gene assigned.
- H2O + Octanoyl-ACP → H+ + octanoate + ACP in the cytosol. fatty-acyl-ACP hydrolase (EC 3.1.2.14, 3.1.2.-), no gene assigned.
- NADPH + H+ + (2E)-Octenoyl-[acp] → NADP + Octanoyl-ACP in the cytosol. Octanoyl-[acyl-carrier protein]:malonyl-CoA (EC 1.3.1.10, 2.3.1.85), no gene assigned.
- NADPH + H+ + (2E)-Hexenoyl-[acp] → NADP + Hexanoyl-ACP in the cytosol. Hexanoyl-[acyl-carrier protein]:oxoacyl- and enoyl-reducing and (EC 1.3.1.10, 2.3.1.85), no gene assigned.
- H+ + Malonyl-acyl-carrierprotein- + Acetyl-ACP → CO2 + Acetoacetyl-ACP + ACP in the cytosol. Acyl-[acyl-carrier-protein]:malonyl-[acyl-carrier-protein] (EC 2.3.1.41, 2.3.1.85, 2.3.1.86, 2.3.1.179, 2.3.1.180), no gene assigned.
- NADP + (R)-3-Hydroxybutanoyl-[acyl-carrier protein] ⇌ NADPH + H+ + Acetoacetyl-ACP in the cytosol. (3R)-3-Hydroxybutanoyl-[acyl-carrier protein]:NADP+ oxidoreductase (EC 1.1.1.100, 2.3.1.85, 2.3.1.86), no gene assigned.
- (R)-3-Hydroxybutanoyl-[acyl-carrier protein] ⇌ H2O + But-2-enoyl-[acyl-carrier protein] in the cytosol. (3R)-3-Hydroxybutanoyl-[acyl-carrier-protein] hydro-lyase (EC 4.2.1.58), no gene assigned.
- NADH + H+ + But-2-enoyl-[acyl-carrier protein] → NAD + Butyryl-ACP in the cytosol. Butyryl-[acyl-carrier protein]:malonyl-CoA (EC 1.3.1.9, 2.3.1.86), no gene assigned.
- NADPH + H+ + But-2-enoyl-[acyl-carrier protein] → NADP + Butyryl-ACP in the cytosol. Butyryl-[acyl-carrier protein]:malonyl-CoA (EC 1.3.1.10), no gene assigned.
- H2O + Octadecenoyl-ACP → H+ + Oleate + ACP in the cytosol. Oleoyl-[acyl-carrier-protein] hydrolase (EC 3.1.2.14), no gene assigned.
- NADPH + H+ + 3-Oxostearoyl-[acp] → NADP + 3-Hydroxystearoyl-[acp] in the cytosol. 3oxoacyl-acp reductase (c18:0) (EC 1.1.1.100), no gene assigned.
- H2O + (2E)-Octadecenoyl-[acp] → 3-Hydroxystearoyl-[acp] in the cytosol. 3hydroxyacyl-acp dehydratase (c18:0) (EC 4.2.1.-), no gene assigned.
- NADH + H+ + (2E)-Octadecenoyl-[acp] → NAD + Stearoyl-[acyl-carrier protein] in the cytosol. rxn07579 (EC 1.3.1.-), no gene assigned.
- H2O + Octadecanoyl-ACP → H+ + ocdca + ACP in the cytosol. fatty-acyl-ACP hydrolase (EC 3.1.2.14), no gene assigned.